Various types of N-glycan biosynthesis in Drosophila simulans
Subsystem of Path2Models BMID000000140272, a genome-scale metabolic model of Drosophila simulans. It holds 17 reactions and 24 genes.
The model assigns no subsystems; reactions are grouped by the KEGG pathway of their KEGG reaction, so a group may be only a fragment of its pathway. Arrows are two-way because the pipeline did not curate directions.

1. R05984_c (MNXR16408_i), EC 3.2.1.114
   2 H2O + MNXM9313 ⇌ 2 D-mannopyranose + MNXM7900  (intracellular)
   Genes: Dsim_GD18615

2. MNXR59986_i, EC 2.4.1.143
   UDP + MNXM4136 ⇌ UDP-N-acetyl-alpha-D-glucosamine(2-) + MNXM7900  (intracellular)
   Genes: Dsim_GD17443

3. UDP-N-acetyl-D-glucosamine:N-acetyl-D-glucosaminyl diphosphodolichol N-acetyl-D-glucosaminyltransferase (MNXR59657_i), EC 2.4.1.141
   H(+) + UDP + N,N'-Diacetylchitobiosyldiphosphodolichol ⇌ UDP-N-acetyl-alpha-D-glucosamine(2-) + N-Acetyl-D-glucosaminyldiphosphodolichol  (intracellular)
   Genes: Dsim_GD24820 or Dsim_GD17960

4. MNXR59988_i, EC 2.4.1.145
   UDP + MNXM9270 ⇌ MNXM4136 + UDP-N-acetyl-alpha-D-glucosamine(2-)  (intracellular)
   Genes: Dsim_GD12602 or Dsim_GD14502

5. MNXR59989_i, EC 2.4.1.68
   GDP-beta-L-fucose(2-) + MNXM4136 ⇌ GDP(2-) + MNXM9279  (intracellular)
   Genes: Dsim_GD15979

6. glycosyl transferase family 1 protein (MNXR60021_i), EC 2.4.1.131
   GDP-alpha-D-mannose + MNXM9326 ⇌ GDP(2-) + (alpha-D-Mannosyl)4-beta-D-mannosyl-diacetylchitobiosyldiphosphodolichol  (intracellular)
   Genes: Dsim_GD14979

7. R06258_c (MNXR36296_i), EC 2.4.1.258
   Dolichyl phosphate + MNXM9262 ⇌ Dolichyl phosphate D-mannose + (alpha-D-Mannosyl)4-beta-D-mannosyl-diacetylchitobiosyldiphosphodolichol  (intracellular)
   Genes: Dsim_GD25022

8. MNXR36298_i, EC 2.4.1.260
   Dolichyl phosphate + MNXM9273 ⇌ Dolichyl phosphate D-mannose + MNXM9265  (intracellular)
   Genes: Dsim_GD18643

9. R06261_c (MNXR36299_i), EC 2.4.1.261
   Dolichyl phosphate D-mannose + MNXM9273 ⇌ (alpha-D-Mannosyl)8-beta-D-mannosyl-diacetylchitobiosyldiphosphodolichol + Dolichyl phosphate  (intracellular)
   Genes: Dsim_GD21188

10. GDPmannose:glycolipid 1,3-alpha-D-mannosyltransferase (MNXR59757_i), EC 2.4.1.132
   GDP(2-) + alpha-D-Mannosyl-beta-D-mannosyl-diacetylchitobiosyldiphosphodolichol ⇌ beta-D-Mannosyldiacetylchitobiosyldiphosphodolichol + GDP-alpha-D-mannose  (intracellular)
   Genes: Dsim_GD13727

11. GDPmannose:chitobiosyldiphosphodolichol beta-D-mannosyltransferase (MNXR59659_i), EC 2.4.1.142
   GDP(2-) + beta-D-Mannosyldiacetylchitobiosyldiphosphodolichol ⇌ N,N'-Diacetylchitobiosyldiphosphodolichol + GDP-alpha-D-mannose  (intracellular)
   Genes: Dsim_GD20206

12. GDP-mannose:glycolipid 1,2-alpha-D-mannosyltransferase (MNXR60020_i), EC 2.4.1.131
   GDP-alpha-D-mannose + MNXM9296 ⇌ GDP(2-) + MNXM9326  (intracellular)
   Genes: Dsim_GD14979

13. GDP-D-mannose:D-Man-alpha-(1->3)-D-Man-beta-(1->4)-D-GlcNAc-beta-(1->4)-D-GlcNAc-diphosphodolichol alpha-6-mannosyltransferase (MNXR60052_i), EC 2.4.1.257
   GDP(2-) + MNXM9296 ⇌ alpha-D-Mannosyl-beta-D-mannosyl-diacetylchitobiosyldiphosphodolichol + GDP-alpha-D-mannose  (intracellular)
   Genes: Dsim_GD13727

14. R05983_c (MNXR59985_i), EC 2.4.1.101
   UDP + MNXM9313 ⇌ UDP-N-acetyl-alpha-D-glucosamine(2-) + MNXM9328  (intracellular)
   Genes: Dsim_GD25269

15. R05982_c (MNXR16406_i), EC 3.2.1.113
   4 H2O + MNXM6479 ⇌ 4 D-mannopyranose + MNXM9328  (intracellular)
   Genes: Dsim_GD17544 or Dsim_GD17996 or Dsim_GD24646

16. alpha 1,2-mannosyloligosaccharide alpha-D-mannohydrolase (MNXR16845_i), EC 3.2.1.113
   H2O + MNXM6479 ⇌ D-mannopyranose + MNXM7899  (intracellular)
   Genes: Dsim_GD17544 or Dsim_GD17996 or Dsim_GD24646

17. R05976_c (MNXR36248_i), EC 2.4.99.18
   Dolichyl diphosphate + MNXM9288 ⇌ Protein asparagine + MNXM9308  (intracellular)
   Genes: Dsim_GD18237 or Dsim_GD24643 or Dsim_GD16081 or Dsim_GD22265 or Dsim_GD22410 or Dsim_GD22422 or Dsim_GD25442

Genes: Dsim_GD24820, Dsim_GD17960, Dsim_GD18643, Dsim_GD25022, Dsim_GD15979, Dsim_GD17443, Dsim_GD18615, Dsim_GD17544, Dsim_GD17996, Dsim_GD24646, Dsim_GD12602, Dsim_GD14502, Dsim_GD14979, Dsim_GD18237, Dsim_GD24643, Dsim_GD16081, Dsim_GD22265, Dsim_GD22410, Dsim_GD22422, Dsim_GD25442, Dsim_GD13727, Dsim_GD20206, Dsim_GD21188, Dsim_GD25269